# Inositol phosphate metabolism - Streptomyces luomodiensis
KEGG pathway sluo00562
Organism: Streptomyces luomodiensis (Prokaryotes > Bacteria > Actinomycetota > Streptomyces)
Projected from a reference pathway through KEGG orthologs, so not all of it need apply to this organism.
Class: Metabolism > Carbohydrate metabolism

## Reactions
  1D-myo-Inositol 3-phosphate => myo-Inositol. 1D-myo-Inositol 3-phosphate + H2O <=> myo-Inositol + Orthophosphate (R01187, EC 3.1.3.25). Catalysed by myo-inositol-1(or 4)-monophosphatase: PS467_02315, PS467_03405, PS467_30400.
  1-Phosphatidyl-D-myo-inositol => Inositol 1-phosphate. 1-Phosphatidyl-D-myo-inositol + H2O <=> Inositol 1-phosphate + 1,2-Diacyl-sn-glycerol (R03332, EC 3.1.4.3, 4.6.1.13). Catalysed by phospholipase C: PS467_16215, PS467_37465; 1-phosphatidylinositol phosphodiesterase: PS467_31240.
  Inositol 1-phosphate => myo-Inositol. Inositol 1-phosphate + H2O <=> myo-Inositol + Orthophosphate (R01185, EC 3.1.3.25). Catalysed by myo-inositol-1(or 4)-monophosphatase: PS467_02315, PS467_03405, PS467_30400.
  myo-Inositol <=> 2,4,6/3,5-Pentahydroxycyclohexanone. myo-Inositol + NAD+ <=> 2,4,6/3,5-Pentahydroxycyclohexanone + NADH + H+ (R01183, EC 1.1.1.18). Catalysed by myo-inositol 2-dehydrogenase / D-chiro-inositol 1-dehydrogenase: PS467_03085, PS467_15590.
  2,4,6/3,5-Pentahydroxycyclohexanone <=> 3D-3,5/4-Trihydroxycyclohexane-1,2-dione. 2,4,6/3,5-Pentahydroxycyclohexanone <=> 3D-3,5/4-Trihydroxycyclohexane-1,2-dione + H2O (R02782, EC 4.2.1.44). Catalysed by inosose dehydratase: PS467_15585.
  3D-3,5/4-Trihydroxycyclohexane-1,2-dione => 5-Deoxy-D-glucuronate. 3D-3,5/4-Trihydroxycyclohexane-1,2-dione + H2O <=> 5-Deoxy-D-glucuronate (R08603, EC 3.7.1.22). Catalysed by 3D-(3,5/4)-trihydroxycyclohexane-1,2-dione acylhydrolase (decyclizing): iolD (PS467_15565).
  5-Deoxy-D-glucuronate <=> 2-Deoxy-5-keto-D-gluconic acid (R08503, EC 5.3.1.30). Catalysed by 5-deoxy-glucuronate isomerase: iolB (PS467_15570).
  2-Deoxy-5-keto-D-gluconic acid => 2-Deoxy-5-keto-D-gluconic acid 6-phosphate. 2-Deoxy-5-keto-D-gluconic acid + ATP <=> 2-Deoxy-5-keto-D-gluconic acid 6-phosphate + ADP (R05661, EC 2.7.1.92). Catalysed by 5-dehydro-2-deoxygluconokinase: iolC (PS467_15580).
  3-Oxopropanoate => Acetyl-CoA. 3-Oxopropanoate + CoA + NAD+ <=> Acetyl-CoA + CO2 + NADH + H+ (R00705, EC 1.2.1.18, 1.2.1.27). Catalysed by malonate-semialdehyde dehydrogenase (acetylating) / methylmalonate-semialdehyde dehydrogenase: PS467_15560.
  3-Oxopropanoate => Acetyl-CoA. 3-Oxopropanoate + CoA + NADP+ <=> Acetyl-CoA + CO2 + NADPH + H+ (R00706, EC 1.2.1.18). Catalysed by malonate-semialdehyde dehydrogenase (acetylating) / methylmalonate-semialdehyde dehydrogenase: PS467_15560.
  Glycerone phosphate => D-Glyceraldehyde 3-phosphate. D-Glyceraldehyde 3-phosphate <=> Glycerone phosphate (R01015, EC 5.3.1.1). Catalysed by triosephosphate isomerase (TIM): tpiA (PS467_11520), PS467_25820.
  5-Dehydro-L-gluconate <=> D-Tagaturonate (R11772, EC 5.1.-.-). Catalysed by 5-keto-L-gluconate epimerase: PS467_35670.
  1D-myo-Inositol 3-phosphate => 1-Phosphatidyl-1D-myo-inositol 3-phosphate. 1D-myo-Inositol 3-phosphate + CDP-diacylglycerol <=> 1-Phosphatidyl-1D-myo-inositol 3-phosphate + CMP (R13328, EC 2.7.8.-). Catalysed by phosphatidylinositol phosphate synthase: PS467_33710.
  myo-Inositol 4-phosphate => myo-Inositol. myo-Inositol 4-phosphate + H2O <=> myo-Inositol + Orthophosphate (R01186, EC 3.1.3.25). Catalysed by myo-inositol-1(or 4)-monophosphatase: PS467_02315, PS467_03405, PS467_30400.
  D-Glucose 6-phosphate <=> 1D-myo-Inositol 3-phosphate (R07324, EC 5.5.1.4). Catalysed by myo-inositol-1-phosphate synthase: PS467_21215, PS467_32115.
  1D-chiro-Inositol <=> 1-Keto-D-chiro-inositol. 1D-chiro-Inositol + NAD+ <=> 1-Keto-D-chiro-inositol + NADH + H+ (R09951, EC 1.1.1.369). Catalysed by myo-inositol 2-dehydrogenase / D-chiro-inositol 1-dehydrogenase: PS467_03085, PS467_15590.
